One subsystem of KBase model GCF_000147055.1, a genome-scale metabolic model of Dickeya dadantii 3937: 23 reactions and 28 genes.
The model file names no subsystems; reactions are grouped by the subsystem or pathway that their identifiers have in BiGG, VMH, KEGG or MetaCyc, so a group may be only a fragment of its pathway.

1. Spermidine acetyltransferase (N8), EC 2.3.1.57
   Acetyl-CoA + Spermidine → CoA + H+ + N8-Acetylspermidine  (cytosol)
   Genes: DDA3937_RS05975

2. N2-Acetyl-L-ornithine:2-oxoglutarate aminotransferase, EC 2.6.1.11
   2-Oxoglutarate + N-Acetylornithine ⇌ L-Glutamate + 2-Acetamido-5-oxopentanoate  (cytosol)
   Genes: DDA3937_RS19450 and DDA3937_RS03635
   KEGG R02283

3. ATP:L-glutamate 5-phosphotransferase, EC 2.7.2.11
   ATP + L-Glutamate ⇌ ADP + L-Glutamyl 5-phosphate  (cytosol)
   Genes: DDA3937_RS16535
   KEGG R00239

4. L-glutamate-5-semialdehyde:NADP+ 5-oxidoreductase (phosphorylating), EC 1.2.1.41
   NADPH + H+ + L-Glutamyl 5-phosphate → NADP + Phosphate + L-Glutamate5-semialdehyde  (cytosol)
   Genes: DDA3937_RS16530
   KEGG R03313

5. L-glutamate 5-semialdehyde dehydratase (spontaneous)
   L-Glutamate5-semialdehyde → H2O + H+ + 1-Pyrroline-5-carboxylate  (cytosol)
   KEGG R03314

6. Proline dehydrogenase, EC 1.5.99.8
   FAD + L-Proline ⇌ FADH2 + 1-Pyrroline-5-carboxylate  (cytosol)
   Genes: DDA3937_RS20115

7. L-Proline:NADP+ 5-oxidoreductase, EC 1.5.1.2
   NADP + L-Proline ⇌ NADPH + 2 H+ + 1-Pyrroline-5-carboxylate  (cytosol)
   Genes: DDA3937_RS17305
   KEGG R01251

8. L-Proline:NAD+ 5-oxidoreductase, EC 1.5.1.2
   NAD + L-Proline ⇌ NADH + 2 H+ + 1-Pyrroline-5-carboxylate  (cytosol)
   Genes: DDA3937_RS17305
   KEGG R01248

9. L-Glutamate 5-semialdehyde:NAD+ oxidoreductase, EC 1.2.1.88, 1.5.1.12
   H2O + NAD + L-Glutamate5-semialdehyde → NADH + L-Glutamate + 2 H+  (cytosol)
   Genes: DDA3937_RS20115
   KEGG R00245

10. Acetyl-CoA:L-glutamate N-acetyltransferase, EC 2.3.1.1
   Acetyl-CoA + L-Glutamate → CoA + H+ + N-Acetyl-L-glutamate  (cytosol)
   Genes: DDA3937_RS04990
   KEGG R00259

11. ATP:N-acetyl-L-glutamate 5-phosphotransferase, EC 2.7.2.8
   ATP + N-Acetyl-L-glutamate ⇌ ADP + n-acetylglutamyl-phosphate  (cytosol)
   Genes: DDA3937_RS20345
   KEGG R02649

12. N-acetyl-L-glutamate-5-semialdehyde:NADP+ 5-oxidoreductase (phosphrylating), EC 1.2.1.38
   NADPH + H+ + n-acetylglutamyl-phosphate → NADP + Phosphate + 2-Acetamido-5-oxopentanoate  (cytosol)
   Genes: DDA3937_RS20350
   KEGG R03443

13. putrescine:2-oxoglutarate aminotransferase, EC 2.6.1.29, 2.6.1.82
   2-Oxoglutarate + Putrescine ⇌ L-Glutamate + 4-Aminobutanal  (cytosol)
   Genes: DDA3937_RS07565
   KEGG R01155

14. 4-Aminobutyraldehyde:NAD+ oxidoreductase, EC 1.2.1.3
   H2O + NADP + 4-Aminobutanal → NADPH + 2 H+ + GABA  (cytosol)
   Genes: DDA3937_RS20950
   KEGG R01986

15. 4-aminobutanal:NAD+ 1-oxidoreductase, EC 1.2.1.-, 1.2.1.19, 1.2.1.3
   H2O + NAD + 4-Aminobutanal → NADH + 2 H+ + GABA  (cytosol)
   Genes: DDA3937_RS20950 or DDA3937_RS07560
   KEGG R02549

16. L-arginine carboxy-lyase (agmatine-forming), EC 4.1.1.19
   L-Arginine + H+ → CO2 + Agmatine  (cytosol)
   Genes: DDA3937_RS18535
   KEGG R00566

17. Agmatine iminohydrolase, EC 3.5.3.12
   H2O + Agmatine → NH3 + N-Carbamoylputrescine  (cytosol)
   Genes: DDA3937_RS00855
   KEGG R01416

18. N2-Acetyl-L-ornithine amidohydrolase, EC 3.5.1.14, 3.5.1.16
   H2O + N-Acetylornithine ⇌ Acetate + Ornithine  (cytosol)
   Genes: DDA3937_RS20355 and DDA3937_RS16405 and DDA3937_RS16380
   KEGG R00669

19. L-ornithine carboxy-lyase (putrescine-forming), EC 4.1.1.17
   Ornithine + H+ → CO2 + Putrescine  (cytosol)
   Genes: DDA3937_RS04870
   KEGG R00670

20. L-ornithine ammonia-lyase (cyclizing; L-proline-forming), EC 4.3.1.12
   Ornithine → NH3 + L-Proline  (cytosol)
   Genes: DDA3937_RS05265
   KEGG R00671

21. Carbamoyl-phosphate:L-ornithine carbamoyltransferase, EC 2.1.3.3
   Ornithine + Carbamoylphosphate → Phosphate + H+ + Citrulline  (cytosol)
   Genes: DDA3937_RS01940
   KEGG R01398

22. trans-4-Hydroxy-L-proline:(acceptor) oxidoreductase, EC 1.5.-.-
   FAD + trans-4-Hydroxy-L-proline ⇌ FADH2 + 3-Hydroxy-L-1-pyrroline-5-carboxylate  (cytosol)
   Genes: DDA3937_RS20115
   KEGG R03295

23. Urea-1-carboxylate amidohydrolase, EC 3.5.1.54
   H2O + 3 H+ + Allophanate → 2 CO2 + 2 NH3  (cytosol)
   Genes: DDA3937_RS16710 or (DDA3937_RS08215 and DDA3937_RS08220 and DDA3937_RS08865 and DDA3937_RS06415 and DDA3937_RS08870 and DDA3937_RS06420)
   KEGG R00005

Genes: DDA3937_RS16535, DDA3937_RS04990, DDA3937_RS04870, DDA3937_RS05975, DDA3937_RS05265, DDA3937_RS20115, DDA3937_RS19450, DDA3937_RS03635, DDA3937_RS07565, DDA3937_RS18535, DDA3937_RS20345, DDA3937_RS17305, DDA3937_RS20355, DDA3937_RS16405, DDA3937_RS16380, DDA3937_RS20950, DDA3937_RS07560, DDA3937_RS16530, DDA3937_RS20350, DDA3937_RS16710, DDA3937_RS08215, DDA3937_RS08220, DDA3937_RS08865, DDA3937_RS06415, DDA3937_RS08870, DDA3937_RS06420, DDA3937_RS00855, DDA3937_RS01940

Subsystem: Arginine and proline metabolism